Mismatch repair - Orbus mooreae
KEGG pathway omo03430
Organism: Orbus mooreae (Prokaryotes > Bacteria > other Gammaproteobacteria > Orbus)
Derived from the reference map by orthology, which does not show that the pathway is active here.
Class: Genetic Information Processing > Replication and repair

[Genes]
mutS (RHO11_03375): (GenBank) DNA mismatch repair protein MutS [K03555]
mutL (RHO11_11640): (GenBank) DNA mismatch repair endonuclease MutL [K03572]
mutH (RHO11_09420): (GenBank) DNA mismatch repair endonuclease MutH [K03573]
uvrD (RHO11_02835): (GenBank) DNA helicase II [K03657; EC 5.6.2.4]
sbcB (RHO11_03745): (GenBank) exodeoxyribonuclease I [K01141; EC 3.1.11.1]
xseA (RHO11_11780): (GenBank) exodeoxyribonuclease VII large subunit [K03601; EC 3.1.11.6]
xseB (RHO11_06080): (GenBank) exodeoxyribonuclease VII small subunit [K03602; EC 3.1.11.6]
recJ (RHO11_09605): (GenBank) single-stranded-DNA-specific exonuclease RecJ [K07462; EC 3.1.-.-]
RHO11_01640: single-stranded DNA-binding protein [K03111]
RHO11_04605: single-stranded DNA-binding protein [K03111]
dnaE (RHO11_09310): (GenBank) DNA polymerase III subunit alpha [K02337; EC 2.7.7.7]
dnaN (RHO11_11020): (GenBank) DNA polymerase III subunit beta [K02338; EC 2.7.7.7]
dnaX (RHO11_00695): (GenBank) DNA polymerase III subunit gamma/tau [K02343; EC 2.7.7.7]
holA (RHO11_06580): (GenBank) DNA polymerase III subunit delta [K02340; EC 2.7.7.7]
RHO11_12760: DNA polymerase III subunit delta' C-terminal domain-containing protein [K02341; EC 2.7.7.7]
dnaQ (RHO11_03580): (GenBank) DNA polymerase III subunit epsilon [K02342; EC 2.7.7.7]
RHO11_02150: DNA polymerase III subunit chi [K02339; EC 2.7.7.7]
RHO11_03960: DNA polymerase III subunit psi [K02344; EC 2.7.7.7]
ligA (RHO11_00390): (GenBank) NAD-dependent DNA ligase LigA [K01972; EC 6.5.1.2]
RHO11_08010: Dam family site-specific DNA-(adenine-N6)-methyltransferase [K06223; EC 2.1.1.72]
RHO11_13195: DNA adenine methylase [K06223; EC 2.1.1.72]
